Pentose phosphate pathway in Clostridium arbusti SL206
Subsystem of EMBL GEMs Clostridium arbusti SL206, a genome-scale metabolic model of Clostridium arbusti SL206. It holds 11 reactions and 21 genes.
The model file names no subsystems; reactions are grouped by the subsystem or pathway that their identifiers have in BiGG, VMH, KEGG or MetaCyc, so a group may be only a fragment of its pathway.

reaction | equation | compartment | EC | gene rule | PMID
EDD: 6-phosphogluconate dehydratase | 6-Phospho-D-gluconate -> 2-Dehydro-3-deoxy-D-gluconate 6-phosphate + H2O | cytosol | 4.2.1.12 | WP_010234605.1 | -
EDA: 2-dehydro-3-deoxy-phosphogluconate aldolase | 2-Dehydro-3-deoxy-D-gluconate 6-phosphate -> Glyceraldehyde 3-phosphate + Pyruvate | cytosol | 4.1.2.55 | WP_010233212.1 or WP_010237470.1 | -
TALA: Transaldolase | Glyceraldehyde 3-phosphate + Sedoheptulose 7-phosphate <-> D-Erythrose 4-phosphate + D-Fructose 6-phosphate | cytosol | 2.2.1.2 | WP_010234525.1 or WP_010236436.1 | -
FBA3: Sedoheptulose 1,7-bisphosphate D-glyceraldehyde-3-phosphate-lyase | Sedoheptulose 1,7-bisphosphate <-> Dihydroxyacetone phosphate + D-Erythrose 4-phosphate | cytosol | 4.1.2.13 | WP_010233072.1 or WP_010233151.1 | -
TKT2: Transketolase | D-Erythrose 4-phosphate + D-Xylulose 5-phosphate <-> D-Fructose 6-phosphate + Glyceraldehyde 3-phosphate | cytosol | 2.2.1.1 | WP_010235882.1 or (WP_010234880.1 and WP_010234883.1) or (WP_010235564.1 and WP_026038422.1) | -
TKT1: Transketolase | Alpha-D-Ribose 5-phosphate + D-Xylulose 5-phosphate <-> Glyceraldehyde 3-phosphate + Sedoheptulose 7-phosphate | cytosol | 2.2.1.1 | WP_010235882.1 or (WP_010234880.1 and WP_010234883.1) or (WP_010235564.1 and WP_026038422.1) | -
PFK_3: Phosphofructokinase (s7p) | ATP + Sedoheptulose 7-phosphate -> ADP + H+ + Sedoheptulose 1,7-bisphosphate | cytosol | 2.7.1.11 | WP_010238626.1 or WP_010238806.1 | -
SBP: Sedoheptulose-bisphosphatase | H2O + Sedoheptulose 1,7-bisphosphate -> Phosphate + Sedoheptulose 7-phosphate | cytosol | 3.1.3.37 | WP_010234173.1 | -
G6PI: Glucose 6 phosphate isomerase | D-Glucose 6-phosphate <-> Beta D glucose 6 phosphate | cytosol | 5.3.1.9 | WP_010241370.1 | -
RPI: Ribose-5-phosphate isomerase | Alpha-D-Ribose 5-phosphate <-> D-Ribulose 5-phosphate | cytosol | 5.3.1.6 | WP_010236794.1 or WP_010238808.1 or WP_010240254.1 | -
RPE: Ribulose 5-phosphate 3-epimerase | D-Ribulose 5-phosphate <-> D-Xylulose 5-phosphate | cytosol | 5.1.3.1 | WP_010235570.1 or WP_010240297.1 | -

Genes: WP_010233212.1, WP_010237470.1, WP_010234605.1, WP_010233072.1, WP_010233151.1, WP_010241370.1, WP_010238626.1, WP_010238806.1, WP_010235570.1, WP_010240297.1, WP_010236794.1, WP_010238808.1, WP_010240254.1, WP_010234173.1, WP_010234525.1, WP_010236436.1, WP_010235882.1, WP_010234880.1, WP_010234883.1, WP_010235564.1, WP_026038422.1